Myo-inositol biosynthesis in Pedionomus torquatus

Class: Polyol metabolism. Proteins placed by automatic annotation (unreviewed entries).

Sub-pathway: myo-inositol from D-glucose 6-phosphate
Step 1 of 2: inositol-3-phosphate synthase (EC 5.5.1.4). Genes: Isyna1a (PEDTOR_R14111, A0A7K6NBC3)
  D-glucose 6-phosphate = 1D-myo-inositol 3-phosphate [RHEA:10716]
Step 2 of 2: inositol-phosphate phosphatase (EC 3.1.3.25). Genes: Impa2 (PEDTOR_R13263, A0A7K6NTM5)
  a myo-inositol phosphate + H2O = myo-inositol + phosphate [RHEA:24056]

Not placed at a step:
Other members. Genes: Impa1 (PEDTOR_R10476, A0A7K6NBK2)
